EMBL GEMs Arenimonas donghaensis DSM 18148 HO3 R19: Nitrogen metabolism
Organism: Arenimonas donghaensis DSM 18148 HO3 R19
6 reactions and 5 genes.
The model file names no subsystems; reactions are grouped by the subsystem or pathway that their identifiers have in BiGG, VMH, KEGG or MetaCyc, so a group may be only a fragment of its pathway.

1. Agmatine deaminase (AGMDA), EC 3.5.3.12
   Agmatine + H2O -> H+ + Ammonium + N-Carbamoylputrescine  (cytosol)
   Genes: WP_034220379.1

2. N-carbamoylputrescine amidohydrolase (CBPAH)
   2 H+ + 2 H2O + N-Carbamoylputrescine -> Bicarbonate + Ammonium + Putrescine  (cytosol)
   Genes: WP_034220381.1

3. Allantoinase (ALLTN), EC 3.5.2.5
   Allantoin + H2O -> Allantoate + H+  (cytosol)
   Genes: WP_034222452.1

4. GLYCL 2 (GLYCL_2), EC 2.1.2.10
   CO2 + 5,10-Methylenetetrahydrofolate + NADH + Ammonium -> Glycine + NAD+ + 5,6,7,8-Tetrahydrofolate  (cytosol)
   Genes: WP_034222628.1

5. Nitric Oxide reductase (cytochrome b) periplasmic (NORZpp)
   Menaquinol 8 [cytosol] + 2 Nitric oxide [periplasm] -> Menaquinone 8 [cytosol] + H2O [periplasm] + Nitrous oxide [periplasm]
   Genes: WP_034222794.1

6. Ureidoglycolate hydrolase (UGLYCH), EC 3.5.3.19
   2 H+ + H2O + (-)-Ureidoglycolate -> CO2 + Glyoxylate + 2 Ammonium  (cytosol)

Genes: WP_034220379.1, WP_034222452.1, WP_034220381.1, WP_034222628.1, WP_034222794.1